AMP biosynthesis via salvage pathway in Bacillus nakamurai

Class: Purine metabolism. Proteins placed by automatic annotation (unreviewed entries).

Sub-pathway: AMP from ADP
Step 1 of 1: adenylate kinase (EC 2.7.4.3). Genes: adk (AXI58_13355, A0A150F8Q7)
  AMP + ATP = 2 ADP [RHEA:12973]

Sub-pathway: AMP from adenine
Step 1 of 1: adenine phosphoribosyltransferase (EC 2.4.2.7). Genes: apt (AXI58_03030, A0A150F4S9)
  AMP + diphosphate = 5-phospho-alpha-D-ribose 1-diphosphate + adenine [RHEA:16609]
